# Vitamin B6 Metabolism (SMP0087333, PW088352)

Organism: Rattus norvegicus
Category: Metabolite Pathway / Metabolic
Propagated by homology from PW000053

## Description
As is commonly known there are many vitamins, the vitamin B complex group being one of the most well known. An important vitamin B complex group vitamin is vitamin B6, which is water-soluble. Moreover, this vitamin comes in various forms, one of which is an active form, known by the name pyridoxal phosphate or PLP. PLP serves as cofactor in a variety of reactions including from amino acid metabolism, (in particular in reactions such as transamination, deamination, and decarboxylation). To complicate matters however, there are in fact seven alternate forms of this same vitamin. These include pyridoxine (PN), pyridoxine 5’-phosphate (PNP), pyridoxal (PL), pyridoxamine (PM), pyridoxamine 5’-phosphate (PMP), 4-pyridoxic acid (PA), and the aforementioned pyridoxal 5’-phosphate (PLP). One of these forms, PA, is in fact a catabolite whose presence is found in excreted urine. For a person to absorb some of these active forms of vitamin B6 such as PLP or PMP they must first be dephosphorylized. This done via an alkaline enzyme phosphatase. There are a wide variety of biproducts from the metabolism in question, most of which find there ways into the urine and from there are excreted. One such biproduct is 4-pyridoxic acid. In fact this last biproduct is found in such large quantities that estimates of vitamin B6 metabolism birproducts show that 4-pyridoxic acid is as much as 40-60% of all the biproducts.Of course, it is not the only product of metabolism. Others include,include pyridoxal, pyridoxamine, and pyridoxine.

## Reactions and transport
1. Glycolaldehyde => Pyridoxine; in Cytosol
2. Pyridoxine + Phosphoric acid => Pyridoxine 5'-phosphate + Water; catalyst: Pyridoxal kinase (Pdxk); EC 2.7.1.35; in Cytosol
3. Pyridoxine 5'-phosphate + Water => Pyridoxine + Phosphoric acid; catalyst: Pyridoxal phosphate phosphatase (Pdxp); in Cytosol
4. Pyridoxal + Phosphoric acid => Pyridoxal 5'-phosphate + Water; catalyst: Pyridoxal kinase (Pdxk), Alkaline phosphatase, tissue-nonspecific isozyme (Alpl); EC 3.1.3.1; in Cytosol
5. Pyridoxal 5'-phosphate + Hydrogen peroxide => Oxygen + Pyridoxine 5'-phosphate; catalyst: Pyridoxine-5'-phosphate oxidase (Pnpo); EC 1.4.3.5; in Cytosol
6. Pyridoxal 5'-phosphate + Water => Pyridoxal + Phosphoric acid; catalyst: Pyridoxal phosphate phosphatase (Pdxp); in Cytosol
7. Transport: Pyridoxal [Extracellular Space] => Pyridoxal [Cytosol]
8. Oxygen + Pyridoxal + Water => 4-Pyridoxic acid + Hydrogen peroxide; catalyst: Aldehyde oxidase 1 (Aox1); in Cytosol
9. 4-Pyridoxic acid => 2-Methyl-3-hydroxy-5-formylpyridine-4-carboxylate; in Cytosol
10. 2-Methyl-3-hydroxy-5-formylpyridine-4-carboxylate => 3-Hydroxy-2-methylpyridine-4,5-dicarboxylate; in Cytosol
11. Pyridoxal + Hydrogen peroxide => Oxygen + Pyridoxine; catalyst: Pyridoxine-5'-phosphate oxidase (Pnpo); EC 1.4.3.5; in Cytosol
12. Phosphoric acid + Pyridoxamine => Pyridoxamine 5'-phosphate + Water; catalyst: Pyridoxal kinase (Pdxk); EC 2.7.1.35; in Cytosol
13. Oxygen + Pyridoxamine 5'-phosphate + Water => Ammonia + Pyridoxal 5'-phosphate + Hydrogen peroxide; catalyst: Pyridoxine-5'-phosphate oxidase (Pnpo); EC 1.4.3.5; in Cytosol
14. Pyridoxamine 5'-phosphate + Water => Phosphoric acid + Pyridoxamine; catalyst: Pyridoxal phosphate phosphatase (Pdxp), Alkaline phosphatase, tissue-nonspecific isozyme (Alpl); EC 3.1.3.1; in Cytosol
15. Transport: Pyridoxamine [Extracellular Space] => Pyridoxamine [Cytosol]
16. Oxygen + Pyridoxamine + Water => Pyridoxal + Ammonia + Hydrogen peroxide; catalyst: Pyridoxine-5'-phosphate oxidase (Pnpo); EC 1.4.3.5; in Cytosol

## Linked pathways
Sphingolipid Metabolism (SMP0000034) via Pyridoxal 5'-phosphate; Valine, Leucine, and Isoleucine Degradation (SMP0000032) via Pyridoxal 5'-phosphate; Phenylalanine and Tyrosine Metabolism (SMP0000008) via Pyridoxal 5'-phosphate; Gluconeogenesis (SMP0000128) via Pyridoxal 5'-phosphate; Tyrosine Metabolism (SMP0000006) via Pyridoxal 5'-phosphate; Glycine and Serine Metabolism (SMP0000004) via Pyridoxal 5'-phosphate; Porphyrin Metabolism (SMP0000024) via Pyridoxal 5'-phosphate

## Proteins
Aldehyde oxidase 1 (Aox1, Q9R240); Pyridoxine-5'-phosphate oxidase (Pnpo, O88794); Alkaline phosphatase, tissue-nonspecific isozyme (Alpl, P70707); Pyridoxal phosphate phosphatase (Pdxp, Q8VD52); Pyridoxal kinase (Pdxk, O35331)

## Metabolites
2-Methyl-3-hydroxy-5-formylpyridine-4-carboxylate; 3-Hydroxy-2-methylpyridine-4,5-dicarboxylate; 4-Pyridoxic acid; Ammonia; Glycolaldehyde; Hydrogen peroxide; Oxygen; Phosphoric acid; Pyridoxal; Pyridoxal 5'-phosphate; Pyridoxamine; Pyridoxamine 5'-phosphate; Pyridoxine; Pyridoxine 5'-phosphate; Water

## References
PMID 3422431, PMID 2895632, PMID 2544423, PMID 9601034, PMID 15489334, PMID 22673903, PMID 9920943, PMID 9224775, PMID 17353002